Pathway: ErbB signaling pathway - Austrofundulus limnaeus (annual killifish)
KEGG pathway alim04012
Organism: Austrofundulus limnaeus (annual killifish) (Eukaryotes > Animals > Fishes > other Teleostei)
Genes are placed on KEGG's reference pathway by orthology. The organism may not use every step.
Class: Environmental Information Processing > Signal transduction

The ErbB family of receptor tyrosine kinases (RTKs) couples binding of extracellular growth factor ligands to intracellular signaling pathways regulating diverse biologic responses, including proliferation, differentiation, cell motility, and survival. Ligand binding to the four closely related members of this RTK family -epidermal growth factor receptor (EGFR, also known as ErbB-1 or HER1), ErbB-2 (HER2), ErbB-3 (HER3), and ErbB-4 (HER4)-induces the formation of receptor homo- and heterodimers and the activation of the intrinsic kinase domain, resulting in phosphorylation on specific tyrosine residues (pY) within the cytoplasmic tail. Signaling effectors containing binding pockets for pY-containing peptides are recruited to activated receptors and induce the various signaling pathways. The Shc- and/or Grb2-activated mitogen-activated protein kinase (MAPK) pathway is a common target downstream of all ErbB receptors. Similarly, the phosphatidylinositol-3-kinase (PI-3K) pathway is directly or indirectly activated by most ErbBs. Several cytoplasmic docking proteins appear to be recruited by specific ErbB receptors and less exploited by others. These include the adaptors Crk, Nck, the phospholipase C gamma (PLCgamma), the intracellular tyrosine kinase Src, or the Cbl E3 ubiquitin protein ligase.

[Interactions and regulation (reference wiring, genes placed by orthology)]
- egf activates egfra/106531647 [EGFR].
- egfra/106531647 [EGFR] activates plcg1/plcg2/106526007 [PLCG1], stat5a/106522102 [STAT5B], crkl/crk/106514621 [CRK] and shc1/shc2/shc3 by phosphorylation.
- egfra/106531647 [EGFR] activates src/106512030 [SRC] and grb2b.
- plcg1/plcg2/106526007 [PLCG1] is linked to camk2g2 group (camk2g2, camk2b1, camk2d2, camk2a, 106516639 [CAMK2], 106523895 [CAMK2], 106524495 [CAMK2], 106530901 [CAMK2], 106536360 [CAMK2]) via D-myo-Inositol 1,4,5-trisphosphate.
- plcg1/plcg2/106526007 [PLCG1] is linked to prkcab group (prkcab, prkcb, prkcg, 106516520 [PRKCB], 106519663 [PRKCB]) via Diacylglycerol.
- src/106512030 [SRC] activates ptk2aa/106524118 [PTK2] by phosphorylation.
- crkl/crk/106514621 [CRK] activates abl1/abl2.
- shc1/shc2/shc3 activates grb2b.
- grb2b activates sos2/sos1.
- sos2/sos1 activates hras/kras/zgc:55558.
- hras/kras/zgc:55558 activates braf/raf1a/araf.
- braf/raf1a/araf activates map2k1/map2k2a by phosphorylation.
- map2k1/map2k2a activates mapk3/106530982 [ERK]/106537032 [ERK] by phosphorylation.
- mapk3/106530982 [ERK]/106537032 [ERK] activates myc/mych/106531183 [MYC] and elk1 by phosphorylation.
- grb2b activates gab1.
- gab1 activates pik3cb group (pik3cb, pik3cd, pik3r1, pik3r3, 106529535 [PIK3CA_B_D], 106530180 [PIK3CA_B_D], zgc:158659, 106519248 [PIK3R1_2_3], 106528646 [PIK3R1_2_3], 106534038 [PIK3R1_2_3]).
- pik3cb group is linked to akt1/akt2/akt3a via Phosphatidylinositol-3,4,5-trisphosphate.
- akt1/akt2/akt3a activates mtor by phosphorylation.
- akt1/akt2/akt3a inhibits badb, 106535279 [GSK3B] and cdkn1a/cdkn1d by phosphorylation.
- mtor activates rps6kb1b/106524356 [RPS6KB]/106537330 [RPS6KB] by phosphorylation.
- mtor inhibits eif4ebp1/106513527 [EIF4EBP1] by phosphorylation.
- egfra/106531647 [EGFR] activates plcg1/plcg2/106526007 [PLCG1], cbl/106525419 [CBL], stat5a/106522102 [STAT5B] and crkl/crk/106514621 [CRK] by phosphorylation.
- egfra/106531647 [EGFR] activates src/106512030 [SRC] and grb2b.
- egfra/106531647 [EGFR] acts indirectly on nck1b/nck2a.
- nck1b/nck2a activates pak1 group (pak1, pak2b, pak3, pak4, pak5, pak6, pak6b, 106512366 [PAK2], 106523594 [PAK2]).
- pak1 group acts indirectly on map2k4b/map2k7/106535063 [MAP2K4].
- map2k4b/map2k7/106535063 [MAP2K4] activates mapk10/mapk9/mapk8a by phosphorylation.
- mapk10/mapk9/mapk8a activates jun/106534447 [JUN] and elk1 by phosphorylation.
- tgfa activates egfra/106531647 [EGFR].
- btc activates egfra/106531647 [EGFR] and erbb4b/106525812 [ERBB4].
- erbb4b/106525812 [ERBB4] activates shc1/shc2/shc3 by phosphorylation.
- erbb4b/106525812 [ERBB4] activates grb2b and pik3cb group.
- erbb4b/106525812 [ERBB4] activates stat5a/106522102 [STAT5B] by phosphorylation.
- hbegfa activates egfra/106531647 [EGFR] and erbb4b/106525812 [ERBB4].
- ereg activates egfra/106531647 [EGFR] and erbb4b/106525812 [ERBB4].
- erbb2 activates shc1/shc2/shc3 by phosphorylation.
- erbb2 activates grb2b.
- nrg2a/106530431 [NRG2] activates erbb3a/erbb3b and erbb4b/106525812 [ERBB4].
- erbb3a/erbb3b activates pik3cb group.
- The complex of erbb3a/erbb3b + erbb2 activates shc1/shc2/shc3 by phosphorylation.
- The complex of erbb3a/erbb3b + erbb2 activates grb2b.
- nrg4 activates erbb4b/106525812 [ERBB4].
- The complex of erbb4b/106525812 [ERBB4] + erbb2 activates shc1/shc2/shc3 by phosphorylation.
- The complex of erbb4b/106525812 [ERBB4] + erbb2 activates grb2b and pik3cb group.

[Genes]
- pik3cb (106522145): phosphatidylinositol 4,5-bisphosphate 3-kinase catalytic subunit beta isoform [K00922; EC 2.7.1.153]
- pik3cd (106522664): phosphatidylinositol 4,5-bisphosphate 3-kinase catalytic subunit delta isoform [K00922; EC 2.7.1.153]
- 106529535: phosphatidylinositol 4,5-bisphosphate 3-kinase catalytic subunit alpha isoform-like [K00922; EC 2.7.1.153]
- 106530180: phosphatidylinositol 4,5-bisphosphate 3-kinase catalytic subunit alpha isoform [K00922; EC 2.7.1.153]
- zgc:158659 (106531899): phosphatidylinositol 4,5-bisphosphate 3-kinase catalytic subunit alpha isoform-like [K00922; EC 2.7.1.153]
- plcg1 (106523657): 1-phosphatidylinositol 4,5-bisphosphate phosphodiesterase gamma-1 [K01116; EC 3.1.4.11]
- 106526007: 1-phosphatidylinositol 4,5-bisphosphate phosphodiesterase gamma-1-like [K01116; EC 3.1.4.11]
- badb (106524975): Bcl-2-antagonist of cell death [K02158]
- 106519248: phosphatidylinositol 3-kinase regulatory subunit gamma-like [K02649]
- 106528646: phosphatidylinositol 3-kinase regulatory subunit gamma-like [K02649]
- pik3r1 (106530763): phosphatidylinositol 3-kinase regulatory subunit alpha isoform X1 [K02649]
- 106534038: phosphatidylinositol 3-kinase regulatory subunit alpha-like [K02649]
- pik3r3 (106534757): phosphatidylinositol 3-kinase regulatory subunit gamma [K02649]
- prkcab (106518739): protein kinase C alpha type [K02677; EC 2.7.11.13]
- prkcb (106534248): protein kinase C beta type isoform X1 [K02677; EC 2.7.11.13]
- hras (106515650): GTPase HRas [K02833]
- 106535279: glycogen synthase kinase-3 beta [K03083; EC 2.7.11.26]
- sos2 (106528413): son of sevenless homolog 2 [K03099]
- sos1 (106536500): son of sevenless homolog 1-like [K03099]
- egf (106513245): pro-epidermal growth factor-like [K04357]
- 106531647: melanoma receptor tyrosine-protein kinase-like [K04361; EC 2.7.10.1]
- egfra (106533007): epidermal growth factor receptor [K04361; EC 2.7.10.1]
- grb2b (106523871): growth factor receptor-bound protein 2 [K04364]
- braf (106527181): serine/threonine-protein kinase B-raf [K04365; EC 2.7.11.1]
- raf1a (106519055): RAF proto-oncogene serine/threonine-protein kinase isoform X1 [K04366; EC 2.7.11.1]
- map2k1 (106521211): dual specificity mitogen-activated protein kinase kinase 1 [K04368; EC 2.7.12.2]
- map2k2a (106515024): dual specificity mitogen-activated protein kinase kinase 2 [K04369; EC 2.7.12.2]
- mapk3 (106516482): mitogen-activated protein kinase 1-like [K04371; EC 2.7.11.24]
- 106530982: mitogen-activated protein kinase 1 [K04371; EC 2.7.11.24]
- 106537032: mitogen-activated protein kinase 1-like [K04371; EC 2.7.11.24]
- elk1 (106532784): ETS domain-containing protein Elk-3-like [K04375]
- myc (106525658): myc proto-oncogene protein [K04377]
- mych (106529105): transcriptional regulator Myc-2-like [K04377]
- 106531183: transcriptional regulator Myc-B-like [K04377]
- pak1 (106522761): serine/threonine-protein kinase PAK 1 [K04409; EC 2.7.11.1]
- pak2b (106511269): serine/threonine-protein kinase PAK 2 [K04410; EC 2.7.11.1]
- 106512366: serine/threonine-protein kinase PAK 2 [K04410; EC 2.7.11.1]
- 106523594: serine/threonine-protein kinase PAK 2-like [K04410; EC 2.7.11.1]
- map2k4b (106531926): dual specificity mitogen-activated protein kinase kinase 4 isoform X1 [K04430; EC 2.7.12.2]
- 106535063: dual specificity mitogen-activated protein kinase kinase 4-like [K04430; EC 2.7.12.2]
- map2k7 (106515295): dual specificity mitogen-activated protein kinase kinase 7 isoform X1 [K04431; EC 2.7.12.2]
- crkl (106513537): crk-like protein [K04438]
- 106514621: adapter molecule crk-like [K04438]
- crk (106532740): adapter molecule crk-like [K04438]
- mapk10 (106516220): mitogen-activated protein kinase 10 isoform X1 [K04440; EC 2.7.11.24]
- mapk9 (106517558): mitogen-activated protein kinase 9-like isoform X1 [K04440; EC 2.7.11.24]
- mapk8a (106524736): mitogen-activated protein kinase 8 [K04440; EC 2.7.11.24]
- jun (106521291): transcription factor AP-1 [K04448]
- 106534447: transcription factor AP-1-like [K04448]
- akt1 (106519981): RAC-alpha serine/threonine-protein kinase [K04456; EC 2.7.11.1]
- akt2 (106525629): RAC-beta serine/threonine-protein kinase [K04456; EC 2.7.11.1]
- akt3a (106535280): RAC-gamma serine/threonine-protein kinase [K04456; EC 2.7.11.1]
- camk2g2 (106515369): calcium/calmodulin-dependent protein kinase type II subunit gamma isoform X1 [K04515; EC 2.7.11.17]
- 106516639: calcium/calmodulin-dependent protein kinase type II subunit gamma-like isoform X1 [K04515; EC 2.7.11.17]
- camk2b1 (106519470): calcium/calmodulin-dependent protein kinase type II delta chain-like [K04515; EC 2.7.11.17]
- 106523895: calcium/calmodulin-dependent protein kinase type II subunit delta-like [K04515; EC 2.7.11.17]
- 106524495: calcium/calmodulin-dependent protein kinase type II subunit beta-like [K04515; EC 2.7.11.17]
- 106530901: calcium/calmodulin-dependent protein kinase type II subunit beta [K04515; EC 2.7.11.17]
- camk2d2 (106531119): calcium/calmodulin-dependent protein kinase type II delta 2 chain isoform X1 [K04515; EC 2.7.11.17]
- camk2a (106533117): calcium/calmodulin-dependent protein kinase type II subunit alpha [K04515; EC 2.7.11.17]
- 106536360: calcium/calmodulin-dependent protein kinase type II delta 1 chain-like [K04515; EC 2.7.11.17]
- rps6kb1b (106520615): ribosomal protein S6 kinase beta-1 [K04688; EC 2.7.11.1]
- 106524356: ribosomal protein S6 kinase beta-2-like [K04688; EC 2.7.11.1]
- 106537330: LOW QUALITY PROTEIN: ribosomal protein S6 kinase beta-1-like [K04688; EC 2.7.11.1]
- cbl (106515461): E3 ubiquitin-protein ligase CBL [K04707; EC 2.3.2.27]
- 106525419: E3 ubiquitin-protein ligase CBL-like [K04707; EC 2.3.2.27]
- erbb2 (106521372): receptor tyrosine-protein kinase erbB-2 [K05083; EC 2.7.10.1]
- erbb3a (106518025): receptor tyrosine-protein kinase erbB-3 [K05084; EC 2.7.10.1]
- erbb3b (106536334): receptor tyrosine-protein kinase erbB-3-like isoform X1 [K05084; EC 2.7.10.1]
- erbb4b (106519748): receptor tyrosine-protein kinase erbB-4-like [K05085; EC 2.7.10.1]
- 106525812: receptor tyrosine-protein kinase erbB-4-like isoform X1 [K05085; EC 2.7.10.1]
- nrg2a (106514056): neuregulin 2 [K05456]
- 106530431: neuregulin 2 [K05456]
- nrg4 (106514363): neuregulin 4 [K05458]
- 106512030: proto-oncogene tyrosine-protein kinase Src-like [K05704; EC 2.7.10.2]
- src (106533680): proto-oncogene tyrosine-protein kinase Src isoform X1 [K05704; EC 2.7.10.2]
- ptk2aa (106518143): focal adhesion kinase 1-like isoform X1 [K05725; EC 2.7.10.2]
- 106524118: focal adhesion kinase 1-like isoform X1 [K05725; EC 2.7.10.2]
- pak3 (106526149): serine/threonine-protein kinase PAK 3 isoform X1 [K05733; EC 2.7.11.1]
- pak4 (106522758): serine/threonine-protein kinase PAK 4-like [K05734; EC 2.7.11.1]
- pak6 (106519819): serine/threonine-protein kinase PAK 6 [K05735; EC 2.7.11.1]
- pak6b (106528674): serine/threonine-protein kinase PAK 6-like isoform X1 [K05735; EC 2.7.11.1]
- pak5 (106533843): serine/threonine-protein kinase PAK 7-like isoform X1 [K05736; EC 2.7.11.1]
- plcg2 (106536649): 1-phosphatidylinositol 4,5-bisphosphate phosphodiesterase gamma-2 isoform X1 [K05859; EC 3.1.4.11]
- shc1 (106529899): SHC-transforming protein 1 [K06279]
- abl1 (106532564): tyrosine-protein kinase ABL1 [K06619; EC 2.7.10.2]
- cdkn1a (106516144): cyclin-dependent kinase inhibitor 1-like isoform X1 [K06625]
- cdkn1d (106525562): cyclin-dependent kinase inhibitor 1-like [K06625]
- mtor (106518905): serine/threonine-protein kinase mTOR isoform X1 [K07203; EC 2.7.11.1]
- 106513527: eukaryotic translation initiation factor 4E-binding protein 2-like [K07205]
- eif4ebp1 (106521658): eukaryotic translation initiation factor 4E-binding protein 1 [K07205]
- nck1b (106513369): NCK adaptor protein 1 [K07365]
- kras (106515615): GTPase KRas isoform X1 [K07827]
- zgc:55558 (106528169): GTPase HRas-like [K07827]
- hbegfa (106516002): proheparin-binding EGF-like growth factor [K08523]
- tgfa (106516091): protransforming growth factor alpha [K08774]
- araf (106533959): serine/threonine-protein kinase A-Raf [K08845; EC 2.7.11.1]
- abl2 (106512185): Abelson tyrosine-protein kinase 2 isoform X1 [K08887; EC 2.7.10.2]
- gab1 (106517097): GRB2-associated-binding protein 1 isoform X1 [K09593]
- btc (106516236): probetacellulin-like [K09783]
- ereg (106519890): proepiregulin [K09784]
- 106522102: signal transducer and activator of transcription 5B-like [K11224]
- stat5a (106528084): signal transducer and activator of transcription 5B-like [K11224]
- shc2 (106530194): SHC-transforming protein 2 [K17447]
- shc3 (106534007): SHC-transforming protein 3 [K17448]
- 106516520: protein kinase C beta type-like [K19662; EC 2.7.11.13]
- 106519663: protein kinase C beta type isoform X1 [K19662; EC 2.7.11.13]
- prkcg (106520517): protein kinase C alpha type-like [K19663; EC 2.7.11.13]
- nck2a (106519829): NCK adaptor protein 2 [K19862]
